Hexose metabolism in Allobosea vaviloviae

Class: Carbohydrate metabolism. Proteins placed by automatic annotation (unreviewed entries).

Member: aldose 1-epimerase (EC 5.1.3.3). Genes: BHK69_13580 (A0A1D7U1W0)
  alpha-D-glucose = beta-D-glucose [RHEA:10264]
